# Homologous recombination - Varroa destructor (honeybee mite)
KEGG pathway vde03440
Organism: Varroa destructor (honeybee mite) (Eukaryotes > Animals > other Arthropods > Chelicerates)
Projected from a reference pathway through KEGG orthologs, so not all of it need apply to this organism.
Class: Genetic Information Processing > Replication and repair

Interactions and regulation (reference wiring, genes placed by orthology)
Key: -> activation, -| inhibition, => induced expression, =| repressed expression, --- binding, -+- dissociation, ..> indirect effect, -/- lost interaction, ... state change.
111252827 [RAD50] --- mre11/111252636 [MRE11]
111252443 [BRIP1] --- mus101

Genes
mtSSB (111245206): single-stranded DNA-binding protein, mitochondrial-like [K03111]
111252827: DNA repair protein RAD50-like isoform X1 [K10866; EC 3.6.-.-]
111252636: LOW QUALITY PROTEIN: double-strand break repair protein MRE11-like [K10865]
mre11 (111253034): double-strand break repair protein MRE11-like [K10865]
tefu (111245313): uncharacterized protein LOC111245313 isoform X1 [K04728; EC 2.7.11.1]
111252775: BRCA1-associated RING domain protein 1-like [K10683]
111252443: Fanconi anemia group J protein-like isoform X1 [K15362; EC 5.6.2.3]
mus101 (111255387): DNA topoisomerase 2-binding protein 1-like isoform X1 [K10728]
111250714: BRISC complex subunit Abraxas 2-like [K20774]
111248318: BRISC and BRCA1-A complex member 2-like [K12173]
111254657: lys-63-specific deubiquitinase BRCC36-like isoform X1 [K11864; EC 3.4.19.-]
Sem1 (111251004): 26S proteasome complex subunit SEM1-like [K10881]
RPA1 (111250051): replication protein A 70 kDa DNA-binding subunit-like [K07466]
RPA2 (111247201): replication protein A 32 kDa subunit-A-like isoform X1 [K10739]
111249204: uncharacterized protein LOC111249204 isoform X1 [K10740]
spn-A (111250972): DNA repair protein RAD51 homolog A-like isoform X1 [K04482]
111247370: DNA repair protein RAD51 homolog 4-like [K10871]
Xrcc2 (111244333): DNA repair protein XRCC2-like isoform X1 [K10879]
111244274: DNA repair protein XRCC3-like [K10880]
okr (111246919): DNA repair and recombination protein RAD54-like [K10875; EC 5.6.2.-]
PolD1 (111246717): DNA polymerase delta catalytic subunit-like [K02327; EC 2.7.7.7]
PolD2 (111245067): DNA polymerase delta subunit 2-like [K02328]
111255405: Bloom syndrome protein homolog isoform X1 [K10901; EC 5.6.2.4]
Top3alpha (111252460): DNA topoisomerase 3-alpha-like isoform X1 [K03165; EC 5.6.2.1]
Top3beta (111254219): DNA topoisomerase 3-beta-1-like [K03165; EC 5.6.2.1]
mus81 (111246936): uncharacterized protein LOC111246936 isoform X1 [K08991; EC 3.1.22.-]
